Molybdopterin biosynthesis in Flavobacterium flevense

Class: Cofactor biosynthesis. Proteins placed by automatic annotation (unreviewed entries).

Member: molybdopterin adenylyltransferase (EC 2.7.7.75). Genes: moaCB (FFL01_16500, A0A4Y4AV59)
  molybdopterin + ATP + H(+) = adenylyl-molybdopterin + diphosphate [RHEA:31331]
Member: molybdopterin molybdotransferase (EC 2.10.1.1). Genes: moeA (FFL01_16560, A0A4Y4AZ03)
  adenylyl-molybdopterin + molybdate = Mo-molybdopterin + AMP + H(+) [RHEA:35047]
Member: GTP 3',8-cyclase (EC 4.1.99.22). Genes: moaA (FFL01_16490, A0A4Y4AYJ1)
  GTP + AH2 + S-adenosyl-L-methionine = (8S)-3',8-cyclo-7,8-dihydroguanosine 5'-triphosphate + 5'-deoxyadenosine + L-methionine + A + H(+) [RHEA:49576]
